MapMan bin: Cytoskeleton organisation > microtubular network > microtubule Tubulin heterodimer formation > gamma-Tubulin Ring Complex (gamma-TuRC) > regulatory component GCP-WD/NEDD1
Species: Aegilops tauschii
Database: MapMan bin assignment (PLAZA 5.0)
Identifier: 20.1.2.1.7
Parent bin: Cytoskeleton organisation > microtubular network > microtubule Tubulin heterodimer formation > gamma-Tubulin Ring Complex (gamma-TuRC)

Genes assigned to this bin (1):
- AET5Gv20431000
